A KEGG organism pathway
Organism: Rickettsia endosymbiont of Cimex lectularius (Prokaryotes > Bacteria > Alphaproteobacteria > Rickettsia)
The steps and any description are KEGG's general ones. This genome's genes are matched to them by orthology.

Reaction sequence 1
1. Pyruvate + Thiamin diphosphate => 2-(alpha-Hydroxyethyl)thiamine diphosphate. Pyruvate + Thiamin diphosphate <=> 2-(alpha-Hydroxyethyl)thiamine diphosphate + CO2 (R00014, EC 1.2.4.1). Catalysed by pyruvate dehydrogenase E1 component subunit alpha: pdhA (LF884_01445); pyruvate dehydrogenase E1 component subunit beta: LF884_01450.
2. 2-(alpha-Hydroxyethyl)thiamine diphosphate + Enzyme N6-(lipoyl)lysine <=> [Dihydrolipoyllysine-residue acetyltransferase] S-acetyldihydrolipoyllysine + Thiamin diphosphate (R03270, EC 1.2.4.1). Catalysed by pyruvate dehydrogenase E1 component subunit alpha: pdhA; pyruvate dehydrogenase E1 component subunit beta: LF884_01450.
3. [Dihydrolipoyllysine-residue acetyltransferase] S-acetyldihydrolipoyllysine => Acetyl-CoA + Enzyme N6-(dihydrolipoyl)lysine. Acetyl-CoA + Enzyme N6-(dihydrolipoyl)lysine <=> CoA + [Dihydrolipoyllysine-residue acetyltransferase] S-acetyldihydrolipoyllysine (R02569, EC 2.3.1.12). Catalysed by pyruvate dehydrogenase E2 component (dihydrolipoyllysine-residue acetyltransferase): LF884_02935.
  Alternative to steps 1-3: Pyruvate => Acetyl-CoA. Pyruvate + CoA + NAD+ <=> Acetyl-CoA + CO2 + NADH + H+ (R00209, EC 1.2.1.104). Catalysed by pyruvate dehydrogenase E1 component subunit alpha: pdhA; pyruvate dehydrogenase E1 component subunit beta: LF884_01450; dihydrolipoyl dehydrogenase: lpdA (LF884_01665), lpdA (LF884_04740); pyruvate dehydrogenase E2 component (dihydrolipoyllysine-residue acetyltransferase): LF884_02935.
4. Enzyme N6-(dihydrolipoyl)lysine <=> Enzyme N6-(lipoyl)lysine. Enzyme N6-(dihydrolipoyl)lysine + NAD+ <=> Enzyme N6-(lipoyl)lysine + NADH + H+ (R07618, EC 1.8.1.4). Catalysed by dihydrolipoyl dehydrogenase: lpdA.

Reaction sequence 2
1. Octanoyl-[acp] => [Lipoyl-carrier protein E2]-N6-octanoyl-L-lysine. Octanoyl-[acp] + Lipoyl-carrier protein E2 <=> [Lipoyl-carrier protein E2]-N6-octanoyl-L-lysine + Acyl-carrier protein (R12427, EC 2.3.1.181). Catalysed by lipoyl(octanoyl) transferase: lipB (LF884_00155).
2. [Lipoyl-carrier protein E2]-N6-octanoyl-L-lysine => Enzyme N6-(dihydrolipoyl)lysine. [Lipoyl-carrier protein E2]-N6-octanoyl-L-lysine + [Fe-S] cluster scaffold protein carrying a [4Fe-4S]2+ cluster + 2 S-Adenosyl-L-methionine + 2 Reduced [2Fe-2S] ferredoxin + 8 H+ <=> Enzyme N6-(dihydrolipoyl)lysine + [Fe-S] cluster scaffold protein + 2 Hydrogen sulfide + 4 Fe2+ + 2 L-Methionine + 2 5'-Deoxyadenosine + 2 Oxidized [2Fe-2S] ferredoxin (R12423, EC 2.8.1.8). Catalysed by lipoyl synthase: lipA (LF884_05125).
3. From the substrate of step 1: Octanoyl-[acp] => [Glycine cleavage system H]-N6-octanoyl-L-lysine. Octanoyl-[acp] + Glycine cleavage system H <=> [Glycine cleavage system H]-N6-octanoyl-L-lysine + Acyl-carrier protein (R12428, EC 2.3.1.181). Catalysed by lipoyl(octanoyl) transferase: lipB.
4. [Glycine cleavage system H]-N6-octanoyl-L-lysine => Dihydrolipoylprotein. [Glycine cleavage system H]-N6-octanoyl-L-lysine + [Fe-S] cluster scaffold protein carrying a [4Fe-4S]2+ cluster + 2 S-Adenosyl-L-methionine + 2 Reduced [2Fe-2S] ferredoxin + 8 H+ <=> Dihydrolipoylprotein + [Fe-S] cluster scaffold protein + 2 Hydrogen sulfide + 4 Fe2+ + 2 L-Methionine + 2 5'-Deoxyadenosine + 2 Oxidized [2Fe-2S] ferredoxin (R12424, EC 2.8.1.8). Catalysed by lipoyl synthase: lipA.

Further reactions
  Dihydrolipoylprotein <=> Lipoylprotein. Dihydrolipoylprotein + NAD+ <=> Lipoylprotein + NADH + H+ (R03815, EC 1.8.1.4). Catalysed by dihydrolipoyl dehydrogenase: lpdA.
  2-Oxoglutarate + Thiamin diphosphate => 3-Carboxy-1-hydroxypropyl-ThPP. 2-Oxoglutarate + Thiamin diphosphate <=> 3-Carboxy-1-hydroxypropyl-ThPP + CO2 (R00621, EC 1.2.4.2). Catalysed by 2-oxoglutarate dehydrogenase E1 component: LF884_06625.
  3-Carboxy-1-hydroxypropyl-ThPP + Enzyme N6-(lipoyl)lysine <=> [Dihydrolipoyllysine-residue succinyltransferase] S-succinyldihydrolipoyllysine + Thiamin diphosphate (R03316, EC 1.2.4.2). Catalysed by 2-oxoglutarate dehydrogenase E1 component: LF884_06625.
  [Dihydrolipoyllysine-residue succinyltransferase] S-glutaryldihydrolipoyllysine => Enzyme N6-(dihydrolipoyl)lysine + Glutaryl-CoA. Glutaryl-CoA + Enzyme N6-(dihydrolipoyl)lysine <=> CoA + [Dihydrolipoyllysine-residue succinyltransferase] S-glutaryldihydrolipoyllysine (R02571, EC 2.3.1.61). Catalysed by 2-oxoglutarate dehydrogenase E2 component (dihydrolipoamide succinyltransferase): odhB (LF884_00365).
  [Dihydrolipoyllysine-residue succinyltransferase] S-succinyldihydrolipoyllysine => Succinyl-CoA + Enzyme N6-(dihydrolipoyl)lysine. Succinyl-CoA + Enzyme N6-(dihydrolipoyl)lysine <=> CoA + [Dihydrolipoyllysine-residue succinyltransferase] S-succinyldihydrolipoyllysine (R02570, EC 2.3.1.61). Catalysed by 2-oxoglutarate dehydrogenase E2 component (dihydrolipoamide succinyltransferase): odhB.

This pathway is Lipoic acid metabolism - Rickettsia endosymbiont of Cimex lectularius.
KEGG pathway rex00785
Class: Metabolism > Metabolism of cofactors and vitamins

Modules complete in this genome
  Pyruvate oxidation, pyruvate => acetyl-CoA (M00307)
  Lipoic acid biosynthesis, plants and bacteria, octanoyl-ACP => dihydrolipoyl-E2/H (M00881)
